Pathway: Sulfur relay system - Daktulosphaira vitifoliae (grape phylloxera)
KEGG pathway dvt04122
Organism: Daktulosphaira vitifoliae (grape phylloxera) (Eukaryotes > Animals > Insects > other Insecta)
The steps and any description are KEGG's general ones. This genome's genes are matched to them by orthology.
Class: Genetic Information Processing > Folding, sorting and degradation

Interactions and regulation (reference wiring, genes placed by orthology)
  Ctu1 activates 126900489 [CTU2].
  Nfs1 activates Uba4.
  Urm1 activates Uba4.
  Mocs2B binds Uba4.

Genes
  Nfs1 (126901253): cysteine desulfurase, mitochondrial [K04487; EC 2.8.1.7]
  Urm1 (126904681): ubiquitin-related modifier 1 [K12161]
  Uba4 (126902393): adenylyltransferase and sulfurtransferase MOCS3 isoform X1 [K11996; EC 2.7.7.80, 2.8.1.11]
  Ctu1 (126900683): cytoplasmic tRNA 2-thiolation protein 1 [K14168; EC 2.7.7.-]
  126900489: cytoplasmic tRNA 2-thiolation protein 2-like isoform X1 [K14169]
  Mocs2B (126907359): molybdopterin synthase catalytic subunit [K03635; EC 2.8.1.12]
